MapMan bin: Cell wall organisation > hemicellulose > xylan > modification and degradation
Species: Amborella trichopoda
Database: MapMan bin assignment (PLAZA 5.0)
Identifier: 21.2.2.2
Parent bin: Cell wall organisation > hemicellulose > xylan
Child terms with annotated genes: Cell wall organisation > hemicellulose > xylan > modification and degradation > O-acetyltransferase (RWA) (2); Cell wall organisation > hemicellulose > xylan > modification and degradation > xylan O-acetyltransferase (XOAT) (6); Cell wall organisation > hemicellulose > xylan > modification and degradation > glucuronoxylan 4-O-methyltransferase (2); Cell wall organisation > hemicellulose > xylan > modification and degradation > endo-beta-1,4-xylanase (1)

Cell wall organisation > hemicellulose > xylan > modification and degradation > O-acetyltransferase (RWA) (2):
ATR0693G265, ATR1153G040

Cell wall organisation > hemicellulose > xylan > modification and degradation > xylan O-acetyltransferase (XOAT) (6):
ATR0594G064 ATR0594G071 ATR0594G233 ATR0602G136 ATR0681G296 ATR0681G336

Cell wall organisation > hemicellulose > xylan > modification and degradation > glucuronoxylan 4-O-methyltransferase (2):
ATR0561G017, ATR1089G148

Cell wall organisation > hemicellulose > xylan > modification and degradation > endo-beta-1,4-xylanase (1):
ATR0629G034
